Transport, extracellular in Clostridium stercorarium subsp stercorarium DSM 8532 (part 2 of 3)
Subsystem of AGORA2 Clostridium stercorarium subsp stercorarium DSM 8532, a genome-scale metabolic model of Clostridium stercorarium subsp stercorarium DSM 8532, version 2.01. It holds 445 reactions and 89 genes.

149. M-diaminopimelic acid ABC transport (DAPabc)
   meso-2,6-Diaminoheptanedioate [extracellular space] + ATP [cytosol] + H2O [cytosol] => meso-2,6-Diaminoheptanedioate [cytosol] + ADP [cytosol] + H+ [cytosol] + phosphate [cytosol]
   MetaNetX MNXR1433

150. Glucuronate transport in via proton symport Diclofenac Acyl Glucuronide (DCF_GLCt2)
   Diclofenac Acyl Glucuronide [extracellular space] + H+ [extracellular space] => Diclofenac Acyl Glucuronide [cytosol] + H+ [cytosol]

151. beta-glucuronidase reaction product export Diclofenac (DCFte)
   Diclofenac [cytosol] => Diclofenac [extracellular space]

152. Glucuronate transport in via proton symport Di-N-Desethylamiodarone Glucuronide Conjugate (DDEA_Glc) (DDEA_GLCt2)
   Di-N-Desethylamiodarone Glucuronide Conjugate (DDEA_Glc) [extracellular space] + H+ [extracellular space] => Di-N-Desethylamiodarone Glucuronide Conjugate (DDEA_Glc) [cytosol] + H+ [cytosol]

153. beta-glucuronidase reaction product export Di-N-Desethylamiodarone (DDEA) (DDEAte)
   Di-N-Desethylamiodarone (DDEA) [cytosol] => Di-N-Desethylamiodarone (DDEA) [extracellular space]

154. Glucuronate transport in via proton symport Desmethylastemozole Glucuronide (DES_ASTZL_GLCt2)
   Desmethylastemozole Glucuronide [extracellular space] + H+ [extracellular space] => Desmethylastemozole Glucuronide [cytosol] + H+ [cytosol]

155. beta-glucuronidase reaction product export Desmethylastemizole (DES_ASTZLte)
   Desmethylastemizole [cytosol] => Desmethylastemizole [extracellular space]

156. Gemcitabine (2,2-difluorodeoxycytidine) Purine nucleoside ABC transporter (DFDCYTDabc)
   ATP [cytosol] + Gemcitabine [extracellular space] + H2O [cytosol] => ADP [cytosol] + Gemcitabine [cytosol] + H+ [cytosol] + phosphate [cytosol]

157. 2,2-Difluorodeoxyuridine export (DFDURIte)
   2,2-Difluorodeoxyuridine [cytosol] => 2,2-Difluorodeoxyuridine [extracellular space]

158. Glucuronate transport in via proton symport Digoxin 16-Glucuronide (DIGOXIN_GLCt2)
   Digoxin 16-Glucuronide [extracellular space] + H+ [extracellular space] => Digoxin 16-Glucuronide [cytosol] + H+ [cytosol]

159. beta-glucuronidase reaction product export Digoxin (DIGOXINte)
   Digoxin [cytosol] => Digoxin [extracellular space]

160. Glucuronate transport in via proton symport Deleobuvir Glucuronide (DLB_GLCt2)
   Deleobuvir Glucuronide [extracellular space] + H+ [extracellular space] => Deleobuvir Glucuronide [cytosol] + H+ [cytosol]

161. beta-glucuronidase reaction product export Deleobuvir (DLBte)
   Deleobuvir [cytosol] => Deleobuvir [extracellular space]

162. beta-glucuronidase reaction product export 5-O-Desmethyl Donepezil (DNPZ_5DESte)
   5-O-Desmethyl Donepezil [cytosol] => 5-O-Desmethyl Donepezil [extracellular space]

163. beta-glucuronidase reaction product export 6-O-Desmethyldonepezil (DNPZ_6DESte)
   6-O-Desmethyldonepezil [cytosol] => 6-O-Desmethyldonepezil [extracellular space]

164. Glucuronate transport in via proton symport Donepezil Metabolite M11 (DNPZ_M11t2)
   Donepezil Metabolite M11 [extracellular space] + H+ [extracellular space] => Donepezil Metabolite M11 [cytosol] + H+ [cytosol]

165. Glucuronate transport in via proton symport Donepezil Metabolite M12 (DNPZ_M12t2)
   Donepezil Metabolite M12 [extracellular space] + H+ [extracellular space] => Donepezil Metabolite M12 [cytosol] + H+ [cytosol]

166. Glucuronate transport in via proton symport Donepezil Metabolite M13 (DNPZ_M13t2)
   Donepezil Metabolite M13 [extracellular space] + H+ [extracellular space] => Donepezil Metabolite M13 [cytosol] + H+ [cytosol]

167. Glucuronate transport in via proton symport Donepezil Metabolite M14 (DNPZ_M14t2)
   Donepezil Metabolite M14 [extracellular space] + H+ [extracellular space] => Donepezil Metabolite M14 [cytosol] + H+ [cytosol]

168. beta-glucuronidase reaction product export Donepezil Metabolite M9 (DNPZ_M9te)
   Donepezil Metabolite M9 [cytosol] => Donepezil Metabolite M9 [extracellular space]

169. Glucuronate transport in via proton symport Etravarine Dihydroxylated Glucuronide (DOH_ETR_GLCt2)
   Etravarine Dihydroxylated Glucuronide [extracellular space] + H+ [extracellular space] => Etravarine Dihydroxylated Glucuronide [cytosol] + H+ [cytosol]

170. beta-glucuronidase reaction product export Etravarine Dihydroxylated (M4  M5  M6) (DOH_ETRte)
   Etravarine Dihydroxylated (M4, M5, M6) [cytosol] => Etravarine Dihydroxylated (M4, M5, M6) [extracellular space]

171. Glucuronate transport in via proton symport Dihydroxyvoriconazole Glucuronide (DOH_VCZ_GLCt2)
   Dihydroxyvoriconazole Glucuronide [extracellular space] + H+ [extracellular space] => Dihydroxyvoriconazole Glucuronide [cytosol] + H+ [cytosol]

172. beta-glucuronidase reaction product export Dihydroxyvoriconazole (DOH_VCZte)
   Dihydroxyvoriconazole [cytosol] => Dihydroxyvoriconazole [extracellular space]

173. Deoxyribose transport via ABC system (DRIBabc)
   ATP [cytosol] + 2-deoxy-D-ribose [extracellular space] + H2O [cytosol] => ADP [cytosol] + 2-deoxy-D-ribose [cytosol] + H+ [cytosol] + phosphate [cytosol]
   Genes: unknown genes and CLST_RS02255 and (CLST_RS02245 or CLST_RS11985 or CLST_RS02250)
   MetaNetX MNXR53371

174. Glucuronate transport in via proton symport Dextrorphan O-Glucuronide (DXO_GLCt2)
   Dextrorphan O-Glucuronide [extracellular space] + H+ [extracellular space] => Dextrorphan O-Glucuronide [cytosol] + H+ [cytosol]

175. beta-glucuronidase reaction product export Dextrorphan (DXOte)
   Dextrorphan [cytosol] => Dextrorphan [extracellular space]

176. Glucuronate transport in via proton symport Efavirenz Glucuronide (EFV_GLCt2)
   Efavirenz Glucuronide [extracellular space] + H+ [extracellular space] => Efavirenz Glucuronide [cytosol] + H+ [cytosol]

177. beta-glucuronidase reaction product export Efavirenz (EFVte)
   Efavirenz [cytosol] => Efavirenz [extracellular space]

178. Glucuronate transport in via proton symport Eltrombopag Glucuronide (M2) (ELTR_GLCt2)
   Eltrombopag Glucuronide (M2) [extracellular space] + H+ [extracellular space] => Eltrombopag Glucuronide (M2) [cytosol] + H+ [cytosol]

179. Glucuronate transport in via proton symport Eltrombopag M3 (Glucuronide Conjugate) (ELTR_M3t2)
   Eltrombopag M3 (Glucuronide Conjugate) [extracellular space] + H+ [extracellular space] => Eltrombopag M3 (Glucuronide Conjugate) [cytosol] + H+ [cytosol]

180. Glucuronate transport in via proton symport Eltrombopag M4 (Glucuronide Conjugate) (ELTR_M4t2)
   Eltrombopag M4 (Glucuronide Conjugate) [extracellular space] + H+ [extracellular space] => Eltrombopag M4 (Glucuronide Conjugate) [cytosol] + H+ [cytosol]

181. beta-glucuronidase reaction product export Eltrombopag (ELTRte)
   Eltrombopag [cytosol] => Eltrombopag [extracellular space]

182. beta-glucuronidase reaction product export estradiol (ESTRADIOLte)
   Estradiol c [cytosol] => Estradiol c [extracellular space]

183. beta-glucuronidase reaction product export estriol (ESTRIOLte)
   Estriol c [cytosol] => Estriol c [extracellular space]

184. beta-glucuronidase reaction product export estrone (ESTRONEt)
   Estrone cytosol [cytosol] => Estrone cytosol [extracellular space]

185. ethanesulfonate transport via ABC system (ETHSO3abc)
   ATP [cytosol] + ethanesulfonate [extracellular space] + H2O [cytosol] => ADP [cytosol] + ethanesulfonate [cytosol] + H+ [cytosol] + phosphate [cytosol]
   Genes: unknown genes and (CLST_RS09280 or CLST_RS06185 or CLST_RS09160)
   MetaNetX MNXR68817

186. ethanol reversible transport via proton symport (ETOHt2r)
   Ethanol [extracellular space] + H+ [extracellular space] <=> Ethanol [cytosol] + H+ [cytosol]

187. Glucuronate transport in via proton symport Ezetimibe Glucuronide (EZTMB_GLCt2)
   Ezetimibe Glucuronide [extracellular space] + H+ [extracellular space] => Ezetimibe Glucuronide [cytosol] + H+ [cytosol]

188. beta-glucuronidase reaction product export Ezetimibe (EZTMBte)
   Ezetimibe [cytosol] => Ezetimibe [extracellular space]

189. iron (II) transport via ABC system (FE2abc)
   ATP [cytosol] + Fe2+ [extracellular space] + H2O [cytosol] => ADP [cytosol] + Fe2+ [cytosol] + H+ [cytosol] + phosphate [cytosol]
   Genes: CLST_RS09305 or CLST_RS08760 or CLST_RS08225
   MetaNetX MNXR2211

190. iron (III) transport via ABC system (FE3abc), EC 3.6.3.30
   ATP [cytosol] + Fe3+ [extracellular space] + H2O [cytosol] => ADP [cytosol] + Fe3+ [cytosol] + H+ [cytosol] + phosphate [cytosol]
   MetaNetX MNXR2227

191. Ferrichrome transport via ABC module (FECRMabc)
   ATP [cytosol] + Ferrichrome [extracellular space] + H2O [cytosol] => ADP [cytosol] + Ferrichrome [cytosol] + H+ [cytosol] + phosphate [cytosol]
   Genes: CLST_RS08690 and CLST_RS08700 and CLST_RS08685
   MetaNetX MNXR2233

192. Folate Transport via Proton Symport (FOLt)
   Folate [extracellular space] + H+ [extracellular space] <=> Folate [cytosol] + H+ [cytosol]
   MetaNetX MNXR99612

193. D-fructose transport in via proton symport reversible (FRUt2r)
   D-Fructose [extracellular space] + H+ [extracellular space] <=> D-Fructose [cytosol] + H+ [cytosol]

194. Glucuronate transport in via proton symport fluvstatin-glucuronide (FVSGLUCt2)
   fluvstatin-glucuronide [extracellular space] + H+ [extracellular space] => fluvstatin-glucuronide [cytosol] + H+ [cytosol]

195. Glucuronate transport in via proton symport des-isopropyl-dihydro-fluvastatin-tetranor-glucuronide (FVSTETGLUt2)
   des-isopropyl-dihydro-fluvastatin-tetranor-glucuronide [extracellular space] + H+ [extracellular space] => des-isopropyl-dihydro-fluvastatin-tetranor-glucuronide [cytosol] + H+ [cytosol]

196. beta-glucuronidase reaction product export des-isopropyl-dihydro-fluvastatin-tetranor (FVSTETte)
   des-isopropyl-dihydro-fluvastatin-tetranor [cytosol] => des-isopropyl-dihydro-fluvastatin-tetranor [extracellular space]

197. beta-glucuronidase reaction product export fluvastatin (FVSte)
   fluvastatin [cytosol] => fluvastatin [extracellular space]

198. Galactose Transport (Uniport) (GALt1r)
   D-Galactose [extracellular space] <=> D-Galactose [cytosol]
   MetaNetX MNXR100025

199. Glucuronate transport in via proton symport glucuronide-conjugate of 3-methoxy-acetaminophen (GLC3MEACPt2)
   glucuronide-conjugate of 3-methoxy-acetaminophen [extracellular space] + H+ [extracellular space] => glucuronide-conjugate of 3-methoxy-acetaminophen [cytosol] + H+ [cytosol]

200. glucuronate transport in via proton symport (GLCURt2r)
   D-glucuronate [extracellular space] + H+ [extracellular space] <=> D-glucuronate [cytosol] + H+ [cytosol]
   MetaNetX MNXR2684

201. D-glucose transport via ABC system (GLCabc), EC 3.6.3.17
   ATP [cytosol] + D-glucose [extracellular space] + H2O [cytosol] => ADP [cytosol] + D-glucose [cytosol] + H+ [cytosol] + phosphate [cytosol]
   Genes: ((CLST_RS10540 or CLST_RS12400) and (CLST_RS02125 or CLST_RS12405 or CLST_RS10545) and (CLST_RS12395 or CLST_RS01140)) or CLST_RS12590
   MetaNetX MNXR93922

202. L-glutamine reversible transport via proton symport (GLNt2r)
   L-glutamine [extracellular space] + H+ [extracellular space] <=> L-glutamine [cytosol] + H+ [cytosol]

203. Glucuronate transport in via proton symport Galantamine Glucuronide (GLTMN_GLCt2)
   Galantamine Glucuronide [extracellular space] + H+ [extracellular space] => Galantamine Glucuronide [cytosol] + H+ [cytosol]

204. beta-glucuronidase reaction product export Galantamine (GLTMNte)
   Galantamine [cytosol] => Galantamine [extracellular space]

205. Glycyl-L-asparagine transport via ABC system (GLYASNabc)
   ATP [cytosol] + Glycyl-L-asparagine [extracellular space] + H2O [cytosol] => ADP [cytosol] + Glycyl-L-asparagine [cytosol] + H+ [cytosol] + phosphate [cytosol]
   Genes: (CLST_RS11755 or CLST_RS00290 or CLST_RS03545 or CLST_RS04235) or (CLST_RS04225 or CLST_RS00280 or CLST_RS11765 or CLST_RS03535) or (CLST_RS00285 or CLST_RS04230 or CLST_RS11760 or CLST_RS03540) or (CLST_RS11750 or CLST_RS00270 or CLST_RS03525)
   MetaNetX MNXR66738

206. Glycyl-L-aspartate transport via ABC system (GLYASPabc)
   ATP [cytosol] + Glycyl-L-aspartate [extracellular space] + H2O [cytosol] => ADP [cytosol] + Glycyl-L-aspartate [cytosol] + H+ [cytosol] + phosphate [cytosol]
   Genes: (CLST_RS03545 or CLST_RS04235 or CLST_RS11755 or CLST_RS00290) or (CLST_RS03535 or CLST_RS00280 or CLST_RS04225 or CLST_RS11765) or (CLST_RS03540 or CLST_RS11760 or CLST_RS04230 or CLST_RS00285) or (CLST_RS00270 or CLST_RS11750 or CLST_RS03525)
   MetaNetX MNXR66732

207. sn-Glycerol 3-phosphate transport via ABC system (GLYC3Pabc), EC 3.6.3.20
   ATP [cytosol] + Glycerol 3-phosphate [extracellular space] + H2O [cytosol] => ADP [cytosol] + Glycerol 3-phosphate [cytosol] + H+ [cytosol] + phosphate [cytosol]
   Genes: CLST_RS08880
   MetaNetX MNXR2750

208. Gly-Cys ABC transporter (GLYCYSabc)
   ATP [cytosol] + Gly-Cys [extracellular space] + H2O [cytosol] => ADP [cytosol] + Gly-Cys [cytosol] + H+ [cytosol] + phosphate [cytosol]
   Genes: (CLST_RS04235 or CLST_RS03545 or CLST_RS00290 or CLST_RS11755) or (CLST_RS00280 or CLST_RS04225 or CLST_RS11765 or CLST_RS03535) or (CLST_RS03540 or CLST_RS04230 or CLST_RS11760 or CLST_RS00285) or (CLST_RS03525 or CLST_RS11750 or CLST_RS00270)
   MetaNetX MNXR29608

209. Glycyl-L-glutamine transport via ABC system (GLYGLNabc)
   ATP [cytosol] + Glycyl-L-glutamine [extracellular space] + H2O [cytosol] => ADP [cytosol] + Glycyl-L-glutamine [cytosol] + H+ [cytosol] + phosphate [cytosol]
   Genes: (CLST_RS04235 or CLST_RS03545 or CLST_RS11755 or CLST_RS00290) or (CLST_RS00280 or CLST_RS04225 or CLST_RS11765 or CLST_RS03535) or (CLST_RS03540 or CLST_RS04230 or CLST_RS11760 or CLST_RS00285) or (CLST_RS03525 or CLST_RS11750 or CLST_RS00270)
   MetaNetX MNXR66739

210. Glycyl-L-glutamate transport via ABC system (GLYGLUabc)
   ATP [cytosol] + Glycyl-L-glutamate [extracellular space] + H2O [cytosol] => ADP [cytosol] + Glycyl-L-glutamate [cytosol] + H+ [cytosol] + phosphate [cytosol]
   Genes: (CLST_RS11755 or CLST_RS00290 or CLST_RS04235 or CLST_RS03545) or (CLST_RS03535 or CLST_RS11765 or CLST_RS00280 or CLST_RS04225) or (CLST_RS00285 or CLST_RS03540 or CLST_RS04230 or CLST_RS11760) or (CLST_RS03525 or CLST_RS11750 or CLST_RS00270)
   MetaNetX MNXR66729

211. Transport of Glycylleucine by the Apical Pept1 Amino Acid Transporters (GLYLEUPEPT1tc)
   Glycylleucine [extracellular space] + H+ [extracellular space] => Glycylleucine [cytosol] + H+ [cytosol]
   Genes: (CLST_RS04235 or CLST_RS03545 or CLST_RS00290 or CLST_RS11755) or (CLST_RS03535 or CLST_RS00280 or CLST_RS04225 or CLST_RS11765) or (CLST_RS00285 or CLST_RS04230 or CLST_RS11760 or CLST_RS03540) or (CLST_RS03525 or CLST_RS11750 or CLST_RS00270)
   MetaNetX MNXR100350

212. Glycyl-L-methionine transport via ABC system (GLYMETabc)
   ATP [cytosol] + Glycyl-L-methionine [extracellular space] + H2O [cytosol] => ADP [cytosol] + Glycyl-L-methionine [cytosol] + H+ [cytosol] + phosphate [cytosol]
   Genes: (CLST_RS03545 or CLST_RS04235 or CLST_RS00290 or CLST_RS11755) or (CLST_RS03535 or CLST_RS11765 or CLST_RS00280 or CLST_RS04225) or (CLST_RS04230 or CLST_RS11760 or CLST_RS03540 or CLST_RS00285) or (CLST_RS00270 or CLST_RS11750 or CLST_RS03525)
   MetaNetX MNXR66730

213. Glycyl-L-phenylalanine transport via ABC system (GLYPHEabc)
   ATP [cytosol] + Glycylphenylalanine [extracellular space] + H2O [cytosol] => ADP [cytosol] + Glycylphenylalanine [cytosol] + H+ [cytosol] + phosphate [cytosol]
   Genes: (CLST_RS04235 or CLST_RS03545 or CLST_RS00290 or CLST_RS11755) or (CLST_RS03535 or CLST_RS04225 or CLST_RS00280 or CLST_RS11765) or (CLST_RS11760 or CLST_RS04230 or CLST_RS03540 or CLST_RS00285) or (CLST_RS00270 or CLST_RS11750 or CLST_RS03525)
   MetaNetX MNXR29610

214. Glycyl-L-proline transport via ABC system (GLYPROabc)
   ATP [cytosol] + Glycylproline [extracellular space] + H2O [cytosol] => ADP [cytosol] + Glycylproline [cytosol] + H+ [cytosol] + phosphate [cytosol]
   Genes: (CLST_RS11755 or CLST_RS00290 or CLST_RS04235 or CLST_RS03545) or (CLST_RS04225 or CLST_RS00280 or CLST_RS11765 or CLST_RS03535) or (CLST_RS00285 or CLST_RS03540 or CLST_RS11760 or CLST_RS04230) or (CLST_RS00270 or CLST_RS11750 or CLST_RS03525)
   MetaNetX MNXR27780

215. Glycyl-L-tyrosine transport via ABC system (GLYTYRabc)
   ATP [cytosol] + Glycyl-L-tyrosine [extracellular space] + H2O [cytosol] => ADP [cytosol] + Glycyl-L-tyrosine [cytosol] + H+ [cytosol] + phosphate [cytosol]
   Genes: (CLST_RS03545 or CLST_RS04235 or CLST_RS00290 or CLST_RS11755) or (CLST_RS00280 or CLST_RS04225 or CLST_RS11765 or CLST_RS03535) or (CLST_RS03540 or CLST_RS04230 or CLST_RS11760 or CLST_RS00285) or (CLST_RS03525 or CLST_RS11750 or CLST_RS00270)
   MetaNetX MNXR29611

216. glycine reversible transport via sodium symport (GLYt4r)
   Glycine [extracellular space] + Sodium [extracellular space] <=> Glycine [cytosol] + Sodium [cytosol]
   Genes: CLST_RS08900
   MetaNetX MNXR2779

217. Glucuronate transport in via proton symport Gemfibrozil 1-O-Beta-Glucuronide (GMFL_GLCt2)
   Gemfibrozil 1-O-Beta-Glucuronide [extracellular space] + H+ [extracellular space] => Gemfibrozil 1-O-Beta-Glucuronide [cytosol] + H+ [cytosol]

218. Glucuronate transport in via proton symport M3 Glucuronide (GMFL_MIII_GLCt2)
   M3 Glucuronide [extracellular space] + H+ [extracellular space] => M3 Glucuronide [cytosol] + H+ [cytosol]

219. beta-glucuronidase reaction product export Gemfibrozil M3 (Benzoic Acid Metabolite) (GMFL_MIIIte)
   Gemfibrozil M3 (Benzoic Acid Metabolite) [cytosol] => Gemfibrozil M3 (Benzoic Acid Metabolite) [extracellular space]

220. Glucuronate transport in via proton symport M2 Glucuronide (GMFL_MII_GLCt2)
   M2 Glucuronide [extracellular space] + H+ [extracellular space] => M2 Glucuronide [cytosol] + H+ [cytosol]

221. beta-glucuronidase reaction product export Gemfibrozil M2 (Benzyl Alcohol Metabolite) (GMFL_MIIte)
   Gemfibrozil M2 (Benzyl Alcohol Metabolite) [cytosol] => Gemfibrozil M2 (Benzyl Alcohol Metabolite) [extracellular space]

222. Glucuronate transport in via proton symport M1 Glucuronide (GMFL_MI_GLCt2)
   M1 Glucuronide [extracellular space] + H+ [extracellular space] => M1 Glucuronide [cytosol] + H+ [cytosol]

223. beta-glucuronidase reaction product export Gemfibrozil M1 (4-Ring Hydroxylated Metabolite) (GMFL_MIte)
   Gemfibrozil M1 (4-Ring Hydroxylated Metabolite) [cytosol] => Gemfibrozil M1 (4-Ring Hydroxylated Metabolite) [extracellular space]

224. beta-glucuronidase reaction product export Gemfibrozil (GMFLte)
   Gemfibrozil [cytosol] => Gemfibrozil [extracellular space]

225. Glucuronate transport in via proton symport glucuronide-thiomethyl-acetaminophen conjugate (GTACMPt2)
   glucuronide-thiomethyl-acetaminophen conjugate [extracellular space] + H+ [extracellular space] => glucuronide-thiomethyl-acetaminophen conjugate [cytosol] + H+ [cytosol]

226. H2O Transport via Diffusion (H2Ot)
   H2O [extracellular space] <=> H2O [cytosol]
   MetaNetX MNXR98641

227. hydrogen transport (H2td)
   Hydrogen [cytosol] <=> Hydrogen [extracellular space]
   MetaNetX MNXR69200

228. Heme transport via ABC system (HEMEti), EC 3.6.3.41
   ATP [cytosol] + H2O [cytosol] + Protoheme [extracellular space] => ADP [cytosol] + H+ [cytosol] + Protoheme [cytosol] + phosphate [cytosol]
   MetaNetX MNXR76153

229. hexanesulfonate transport via ABC system (HEXSabc)
   ATP [cytosol] + H2O [cytosol] + hexanesulfonate [extracellular space] => ADP [cytosol] + H+ [cytosol] + hexanesulfonate [cytosol] + phosphate [cytosol]
   Genes: (CLST_RS09160 or CLST_RS06185 or CLST_RS09280) and unknown genes
   MetaNetX MNXR79916

230. Mercury (Hg+2) ABC transporter (HG2abc)
   ATP [cytosol] + H2O [cytosol] + Hg2+ [cytosol] => ADP [cytosol] + H+ [cytosol] + Hg2+ [extracellular space] + phosphate [cytosol]
   Genes: CLST_RS03335 or CLST_RS09885
   MetaNetX MNXR2956

231. Glucuronate transport in via proton symport Hesperetin 3 7-Diglucuronide (HST_37_DIGLCt2)
   H+ [extracellular space] + Hesperetin 3,7-Diglucuronide [extracellular space] => H+ [cytosol] + Hesperetin 3,7-Diglucuronide [cytosol]

232. Glucuronate transport in via proton symport Hesperetin 3-O-Glucuronide 7-Sulfate (HST_3GLC_7St2)
   H+ [extracellular space] + Hesperetin 3-O-Glucuronide 7-Sulfate [extracellular space] => H+ [cytosol] + Hesperetin 3-O-Glucuronide 7-Sulfate [cytosol]

233. beta-glucuronidase reaction product export Hesperetin 3-O-Sulfate (HST_3_Ste)
   Hesperetin 3-O-Sulfate [cytosol] => Hesperetin 3-O-Sulfate [extracellular space]

234. Glucuronate transport in via proton symport Hesperetin 7-O-Glucuronide 3-Sulfate (HST_7GLC_3St2)
   H+ [extracellular space] + Hesperetin 7-O-Glucuronide 3-Sulfate [extracellular space] => H+ [cytosol] + Hesperetin 7-O-Glucuronide 3-Sulfate [cytosol]

235. beta-glucuronidase reaction product export Hesperetin 7-O-Sulfate (HST_7_Ste)
   Hesperetin 7-O-Sulfate [cytosol] => Hesperetin 7-O-Sulfate [extracellular space]

236. beta-glucuronidase reaction product export Hesperetin (HSTte)
   Hesperetin [cytosol] => Hesperetin [extracellular space]

237. Glucuronate transport in via proton symport ibuprofen acyl glucuronide (IBUPGLUCt2)
   H+ [extracellular space] + ibuprofen acyl glucuronide [extracellular space] => H+ [cytosol] + ibuprofen acyl glucuronide [cytosol]

238. beta-glucuronidase reaction product export ibuprofen-S (IBUP_Ste)
   ibuprofen-S [cytosol] => ibuprofen-S [extracellular space]

239. L-isoleucine transport via ABC system (ILEabc)
   ATP [cytosol] + H2O [cytosol] + L-isoleucine [extracellular space] => ADP [cytosol] + H+ [cytosol] + L-isoleucine [cytosol] + phosphate [cytosol]
   Genes: CLST_RS04710 or CLST_RS04730 or CLST_RS04720 or CLST_RS04715 or CLST_RS04725
   MetaNetX MNXR3094

240. L-isoleucine reversible transport via proton symport (ILEt2r)
   H+ [extracellular space] + L-isoleucine [extracellular space] <=> H+ [cytosol] + L-isoleucine [cytosol]
   Genes: CLST_RS08240
   MetaNetX MNXR3095

241. Glucuronate transport in via proton symport Indomethacin Glucuronide (IMN_GLCt2)
   H+ [extracellular space] + Indomethacin Glucuronide [extracellular space] => H+ [cytosol] + Indomethacin Glucuronide [cytosol]

242. beta-glucuronidase reaction product export Indomethacin (IMNte)
   Indomethacin [cytosol] => Indomethacin [extracellular space]

243. Glucuronate transport in via proton symport Indanyl Glucuronide M1 (INV_M1t2)
   H+ [extracellular space] + Indanyl Glucuronide M1 [extracellular space] => H+ [cytosol] + Indanyl Glucuronide M1 [cytosol]

244. beta-glucuronidase reaction product export Indinavir (INVte)
   Indinavir [cytosol] => Indinavir [extracellular space]

245. isethionate transport via ABC system (ISETACabc)
   ATP [cytosol] + H2O [cytosol] + Isethionic acid [extracellular space] => ADP [cytosol] + H+ [cytosol] + Isethionic acid [cytosol] + phosphate [cytosol]
   Genes: (CLST_RS09160 or CLST_RS06185 or CLST_RS09280) and unknown genes
   MetaNetX MNXR3136

246. Glucuronate transport in via proton symport Isosorbide 5-Mononitrate 2-Beta-D-Glucuronide (ISOSORBIDE_5MN_GLCt2)
   H+ [extracellular space] + Isosorbide 5-Mononitrate 2-Beta-D-Glucuronide [extracellular space] => H+ [cytosol] + Isosorbide 5-Mononitrate 2-Beta-D-Glucuronide [cytosol]

247. beta-glucuronidase reaction product export Isosorbide 5-Mononitrate (ISOSORBIDE_5MNte)
   Isosorbide 5-Mononitrate [cytosol] => Isosorbide 5-Mononitrate [extracellular space]

248. Glucuronate transport in via proton symport Ketoprofen Glucuronide (KPROFEN_GLCt2)
   H+ [extracellular space] + Ketoprofen Glucuronide [extracellular space] => H+ [cytosol] + Ketoprofen Glucuronide [cytosol]

249. beta-glucuronidase reaction product export Ketoprofen (2-(3-Benzoylphenyl)Propionic Acid) (KPROFENte)
   Ketoprofen (2-(3-Benzoylphenyl)Propionic Acid) [cytosol] => Ketoprofen (2-(3-Benzoylphenyl)Propionic Acid) [extracellular space]

250. Lactulose transport via proton symport (LACTLt)
   H+ [extracellular space] + Lactulose [extracellular space] <=> H+ [cytosol] + Lactulose [cytosol]

251. lactose transport via ABC system (import) (LCTSabc)
   ATP [cytosol] + H2O [cytosol] + Lactose [extracellular space] => ADP [cytosol] + H+ [cytosol] + Lactose [cytosol] + phosphate [cytosol]
   Genes: (CLST_RS10445 or CLST_RS05255) and (CLST_RS01095 or CLST_RS10440) and CLST_RS01085
   MetaNetX MNXR3207

252. L-cysteate transport via ABC system (LCYSTabc)
   L-cysteate(1-) [extracellular space] + ATP [cytosol] + H2O [cytosol] => L-cysteate(1-) [cytosol] + ADP [cytosol] + H+ [cytosol] + phosphate [cytosol]
   Genes: (CLST_RS09280 or CLST_RS06185 or CLST_RS09160) and unknown genes
   MetaNetX MNXR27800

253. L-leucine transport via ABC system (LEUabc)
   ATP [cytosol] + H2O [cytosol] + L-leucine [extracellular space] => ADP [cytosol] + H+ [cytosol] + L-leucine [cytosol] + phosphate [cytosol]
   Genes: CLST_RS04710 or CLST_RS04730 or CLST_RS04720 or CLST_RS04715 or CLST_RS04725
   MetaNetX MNXR3222

254. L-leucine reversible transport via proton symport (LEUt2r)
   H+ [extracellular space] + L-leucine [extracellular space] <=> H+ [cytosol] + L-leucine [cytosol]
   Genes: CLST_RS08240
   MetaNetX MNXR3223

255. beta-glucuronidase reaction product export Losartan-E3174/ losartan-M6 (LST4EXPte)
   Losartan-E3174/ losartan-M6 [cytosol] => Losartan-E3174/ losartan-M6 [extracellular space]

256. Glucuronate transport in via proton symport Losartan-N1-glucuronide (LSTN1GLUCt2)
   H+ [extracellular space] + Losartan-N1-glucuronide [extracellular space] => H+ [cytosol] + Losartan-N1-glucuronide [cytosol]

257. Glucuronate transport in via proton symport Losartan-M4 (glucuronide derivative) (LSTNM4t2)
   H+ [extracellular space] + Losartan-M4 (glucuronide derivative) [extracellular space] => H+ [cytosol] + Losartan-M4 (glucuronide derivative) [cytosol]

258. Glucuronate transport in via proton symport Losartan-N2-glucuronide / Losartan-M7 (LSTNM7t2)
   H+ [extracellular space] + Losartan-N2-glucuronide / Losartan-M7 [extracellular space] => H+ [cytosol] + Losartan-N2-glucuronide / Losartan-M7 [cytosol]

259. beta-glucuronidase reaction product export Losartan (LSTNte)
   Losartan [cytosol] => Losartan [extracellular space]

260. L-Lactate Reversible Transport via Proton Symport (L_LACt2r)
   H+ [extracellular space] + L-lactate [extracellular space] <=> H+ [cytosol] + L-lactate [cytosol]
   MetaNetX MNXR101277

261. maltohexaose transport via ABC system (MALTHXabc)
   ATP [cytosol] + H2O [cytosol] + Maltohexaose [extracellular space] => ADP [cytosol] + H+ [cytosol] + Maltohexaose [cytosol] + phosphate [cytosol]
   Genes: (CLST_RS04595 or CLST_RS01035) or CLST_RS04600 or CLST_RS04590
   MetaNetX MNXR55687

262. Maltotriose transport via ABC system (MALTTRabc), EC 3.6.3
   ATP [cytosol] + H2O [cytosol] + maltotriose [extracellular space] => ADP [cytosol] + H+ [cytosol] + maltotriose [cytosol] + phosphate [cytosol]
   Genes: unknown gene and CLST_RS04590 and (CLST_RS04595 or CLST_RS01035) and CLST_RS04600
   MetaNetX MNXR55689

263. maltose transport via ABC system (MALTabc), EC 3.6.3.19
   ATP [cytosol] + H2O [cytosol] + Maltose [extracellular space] => ADP [cytosol] + H+ [cytosol] + Maltose [cytosol] + phosphate [cytosol]
   Genes: ((CLST_RS02125 or CLST_RS12405 or CLST_RS10545) and (CLST_RS12400 or CLST_RS10540) and (CLST_RS12395 or CLST_RS01140)) or CLST_RS12590 or (CLST_RS01085 and (CLST_RS10440 or CLST_RS01095) and (CLST_RS10445 or CLST_RS05255)) or ((CLST_RS04595 or CLST_RS01035) and CLST_RS04600 and CLST_RS04590)
   MetaNetX MNXR3403

264. mannotriose transport via ABC transporter (MANTRabc)
   ATP [cytosol] + H2O [cytosol] + mannotriose (beta-1,4) [extracellular space] => ADP [cytosol] + H+ [cytosol] + mannotriose (beta-1,4) [cytosol] + phosphate [cytosol]

265. Glucuronate transport in via proton symport Midazolam-glucuronide (MDZGLCt2)
   H+ [extracellular space] + Midazolam-Glucuronide [extracellular space] => H+ [cytosol] + Midazolam-Glucuronide [cytosol]

266. Glucuronate transport in via proton symport Midazolam Glucuronide (MDZ_GLCt2)
   H+ [extracellular space] + Midazolam Glucuronide [extracellular space] => H+ [cytosol] + Midazolam Glucuronide [cytosol]

267. beta-glucuronidase reaction product export Midazolam (MDZte)
   Midazolam [cytosol] => Midazolam [extracellular space]

268. melibiose transport via ABC system (import) (MELIBabc)
   ATP [cytosol] + H2O [cytosol] + Melibiose [extracellular space] => ADP [cytosol] + H+ [cytosol] + Melibiose [cytosol] + phosphate [cytosol]

269. L-methionyl-L-alanine transport via ABC system (METALAabc)
   ATP [cytosol] + H2O [cytosol] + L-methionyl-L-alanine [extracellular space] => ADP [cytosol] + H+ [cytosol] + L-methionyl-L-alanine [cytosol] + phosphate [cytosol]
   Genes: (CLST_RS00290 or CLST_RS11755 or CLST_RS03545 or CLST_RS04235) or (CLST_RS03535 or CLST_RS00280 or CLST_RS04225 or CLST_RS11765) or (CLST_RS04230 or CLST_RS11760 or CLST_RS03540 or CLST_RS00285) or (CLST_RS11750 or CLST_RS00270 or CLST_RS03525)
   MetaNetX MNXR79907

270. D-methionine transport via ABC system (METDabc)
   ATP [cytosol] + H2O [cytosol] + D-Methionine [extracellular space] => ADP [cytosol] + H+ [cytosol] + D-Methionine [cytosol] + phosphate [cytosol]
   Genes: CLST_RS00240 and unknown gene and CLST_RS00235
   MetaNetX MNXR3489

271. L-methionine S-oxide transport via ABC system (METSOX1abc)
   ATP [cytosol] + H2O [cytosol] + L-Methionine Sulfoxide [extracellular space] => ADP [cytosol] + H+ [cytosol] + L-Methionine Sulfoxide [cytosol] + phosphate [cytosol]
   Genes: unknown gene and CLST_RS00240 and CLST_RS00235
   MetaNetX MNXR3496

272. L-methionine R-oxide transport via ABC system (METSOX2abc)
   ATP [cytosol] + H2O [cytosol] + L-methionine-R-sulfoxide [extracellular space] => ADP [cytosol] + H+ [cytosol] + L-methionine-R-sulfoxide [cytosol] + phosphate [cytosol]
   Genes: CLST_RS00235 and unknown gene and CLST_RS00240
   MetaNetX MNXR27805

273. L-methionine transport via ABC system (METabc)
   ATP [cytosol] + H2O [cytosol] + L-methionine [extracellular space] => ADP [cytosol] + H+ [cytosol] + L-methionine [cytosol] + phosphate [cytosol]
   Genes: unknown gene and CLST_RS00235 and CLST_RS00240
   MetaNetX MNXR3503

274. Glucuronate transport in via proton symport Misonidazole Glucuronide (MISO_GLCt2)
   H+ [extracellular space] + Misonidazole Glucuronide [extracellular space] => H+ [cytosol] + Misonidazole Glucuronide [cytosol]

275. beta-glucuronidase reaction product export Misonidazole (MISOte)
   Misonidazole [cytosol] => Misonidazole [extracellular space]

276. Menaquinone secretion (menaquinone 7) (MK7te)
   Menaquinone 7 [extracellular space] => Menaquinone 7 [cytosol]
   MetaNetX MNXR80882

277. manganese transport in via proton symport (MNt2)
   H+ [extracellular space] + Mn2+ [extracellular space] => H+ [cytosol] + Mn2+ [cytosol]
   MetaNetX MNXR69476

278. MOPS transport via ABC system (MOPSabc)
   ATP [cytosol] + H2O [cytosol] + 3-(n-Morpholino)Propanesulfonic Acid [extracellular space] => ADP [cytosol] + H+ [cytosol] + 3-(n-Morpholino)Propanesulfonic Acid [cytosol] + phosphate [cytosol]
   Genes: (CLST_RS09160 or CLST_RS06185 or CLST_RS09280) and unknown genes
   MetaNetX MNXR79918

279. Glucuronate transport in via proton symport Morphine 3-Glucuronide (MRPHN_3GLCt2)
   H+ [extracellular space] + Morphine 3-Glucuronide [extracellular space] => H+ [cytosol] + Morphine 3-Glucuronide [cytosol]

280. Glucuronate transport in via proton symport Morphine 6-Glucuronide (MRPHN_6GLCt2)
   H+ [extracellular space] + Morphine 6-Glucuronide [extracellular space] => H+ [cytosol] + Morphine 6-Glucuronide [cytosol]

281. beta-glucuronidase reaction product export Morphine (MRPHNte)
   Morphine [cytosol] => Morphine [extracellular space]

282. methanesulfonate transport via ABC system (periplasm) (MSO3abc)
   ATP [cytosol] + H2O [cytosol] + methanesulfonate [extracellular space] => ADP [cytosol] + H+ [cytosol] + methanesulfonate [cytosol] + phosphate [cytosol]
   Genes: (CLST_RS09280 or CLST_RS09160 or CLST_RS06185) and unknown genes
   MetaNetX MNXR3635

283. Glucuronate transport in via proton symport Metronidazole Beta-D-Glucuronide (MTZ_GLCt2)
   H+ [extracellular space] + Metronidazole Beta-D-Glucuronide [extracellular space] => H+ [cytosol] + Metronidazole Beta-D-Glucuronide [cytosol]

284. beta-glucuronidase reaction product export Metronidazole (MTZte)
   Metronidazole [cytosol] => Metronidazole [extracellular space]

285. Transport of Ammonium ion (NH4tb), EC 3.2.1.18
   Ammonium [extracellular space] <=> Ammonium [cytosol]
   MetaNetX MNXR82602

286. nitrate transport via ABC system (NO3abc)
   ATP [cytosol] + H2O [cytosol] + Nitrate [extracellular space] => ADP [cytosol] + H+ [cytosol] + Nitrate [cytosol] + phosphate [cytosol]
   Genes: CLST_RS09270 or CLST_RS06175
   MetaNetX MNXR19979

287. Glucuronate transport in via proton symport Nisoldipine (M5) Glucuronide (NSLDP_M5_GLCt2)
   H+ [extracellular space] + Nisoldipine (M5) Glucuronide [extracellular space] => H+ [cytosol] + Nisoldipine (M5) Glucuronide [cytosol]